One subsystem of AGORA2 Pseudomonas alcaliphila 34, a genome-scale metabolic model of Pseudomonas alcaliphila 34, version 2.01: 10 reactions and 15 genes.
Reactions are grouped by the subsystem they have in other AGORA2 strains.

1. 2-Oxo-2,5-dihydrofuran-5-acetate delta3-delat2-isomerase, EC 5.3.3.4
   Muconolactone ⇌ 5-Oxo-4,5-dihydrofuran-2-acetate  (cytoplasm)
   Genes: g.25866.CDS.555

2. 3-oxoadipate enol-lactone hydrolase, EC 3.1.1.24
   5-Oxo-4,5-dihydrofuran-2-acetate + H2O → 3-Oxoadipate + H+  (cytoplasm)
   Genes: g.25866.CDS.3571 or g.25866.CDS.385 or g.25866.CDS.2978

3. protocatechuate 3,4-dioxygenase, EC 1.13.11.3
   Protocatechuate + O2 → 3-Carboxy-cis,cis-muconate + 2 H+  (cytoplasm)
   Genes: g.25866.CDS.180 or g.25866.CDS.3453 or g.25866.CDS.129

4. 2-Carboxy-2,5-dihydro-5-oxofuran-2-acetate lyase (decyclizing), EC 5.5.1.2
   2-Carboxy-2,5-dihydro-5-oxofuran-2-acetate ⇌ 3-Carboxy-cis,cis-muconate + H+  (cytoplasm)
   Genes: g.25866.CDS.195

5. benzoate 1,2-dioxygenase, EC 1.14.12.10
   benzoate + H+ + NADH + O2 → cis-1,2-dihydroxycyclohexa-3,5-diene-1-carboxylate + NAD+  (cytoplasm)
   Genes: g.25866.CDS.160 or g.25866.CDS.54

6. 1,2-dihydrodihydroxybenzoate dehydrogenase, EC 1.3.1.25
   cis-1,2-dihydroxycyclohexa-3,5-diene-1-carboxylate + NAD+ → Catechol + CO2 + H+ + NADH  (cytoplasm)
   Genes: g.25866.CDS.908

7. catechol 1,2-dioxygenase, EC 1.13.11.1
   Catechol + O2 → cis,cis-Muconate + H+  (cytoplasm)
   Genes: g.25866.CDS.344 or g.25866.CDS.344

8. muconate cycloisomerase, EC 5.5.1.1
   cis,cis-Muconate + H+ ⇌ mucolactone  (cytoplasm)
   Genes: g.25866.CDS.76

9. Benzoate 1,2-dioxygenase, NADP, EC 1.14.12.10
   benzoate + H+ + NADPH + O2 → cis-1,2-dihydroxycyclohexa-3,5-diene-1-carboxylate + NADP+  (cytoplasm)
   Genes: g.25866.CDS.160 or g.25866.CDS.54

10. 4-carboxymuconolactone decarboxylase, EC 4.1.1.44
   2-Carboxy-2,5-dihydro-5-oxofuran-2-acetate + H+ → 5-Oxo-4,5-dihydrofuran-2-acetate + CO2  (cytoplasm)
   Genes: g.25866.CDS.230 or g.25866.CDS.4441

Genes: g.25866.CDS.555, g.25866.CDS.180, g.25866.CDS.3453, g.25866.CDS.129, g.25866.CDS.160, g.25866.CDS.54, g.25866.CDS.908, g.25866.CDS.344, g.25866.CDS.230, g.25866.CDS.4441, g.25866.CDS.76, g.25866.CDS.3571, g.25866.CDS.385, g.25866.CDS.2978, g.25866.CDS.195

Subsystem: Benzoate degradation